Cysteine biosynthesis in Candidatus Promineifilum breve Cfx-K

Genome GCF_900066015.1 (Chloroflexota); 3 of 8 orthologous groups present.

- MET3, Sulfate adenylyltransferase small subunit (COG2046; EC 2.7.7.4): CFX0092_RS05180 (WP_197699889.1, 581 aa)
- CysC, Adenylylsulfate kinase (COG0529; EC 2.7.1.25): CFX0092_RS05180 (WP_197699889.1, 581 aa), CFX0092_RS05185 (WP_095042501.1, 189 aa)
- CysK, Cysteine synthase (COG0031; EC 2.5.1.47): CFX0092_RS00880 (WP_197699831.1, 478 aa), CFX0092_RS05145 (WP_095042495.1, 321 aa), CFX0092_RS13670 (WP_095044071.1, 491 aa)
Not found in this genome: CysN (COG2895), CysH (COG0175), CysJ (COG0369), CysI (COG0155), CysE (COG1045)
